Organism: Populus trichocarpa
Source: MapMan bin assignment (PLAZA 5.0)

Genes assigned to this bin (1):
- LOC7471624 (protein arginine N-methyltransferase 1.6)

MapMan bin: Protein modification > methylation > type-II arginine N-methyltransferase (PRMT7)
Identifier: 18.10.3
Parent bin: Protein modification > methylation
